Pathway: Base excision repair - Pantoea dispersa
KEGG pathway pdip03410
Organism: Pantoea dispersa (Prokaryotes > Bacteria > Enterobacteria > Pantoea)
Derived from the reference map by orthology, which does not show that the pathway is active here.
Only part of this genome's gene assignments is listed here.
Class: Genetic Information Processing > Replication and repair

[Genes]
  xthA (KFZ74_09765): exodeoxyribonuclease III [K01142; EC 3.1.11.2]
  nfo (KFZ74_07125): deoxyribonuclease IV [K01151; EC 3.1.21.2]
  ligA (KFZ74_05810): DNA ligase (NAD+) [K01972; EC 6.5.1.2]
  ligB (KFZ74_19735): DNA ligase (NAD+) [K01972; EC 6.5.1.2]
  polA (KFZ74_19845): DNA polymerase I [K02335; EC 2.7.7.7]
  mutY (KFZ74_03850): A/G-specific adenine glycosylase [K03575; EC 3.2.2.31]
  ung (KFZ74_05050): uracil-DNA glycosylase [K03648; EC 3.2.2.27]
  mug (KFZ74_02695): double-stranded uracil-DNA glycosylase [K03649; EC 3.2.2.28]
  nei (KFZ74_14190): endonuclease VIII [K05522; EC 3.2.2.-, 4.2.99.18]
  recJ (KFZ74_04145): single-stranded-DNA-specific exonuclease [K07462; EC 3.1.-.-]
  mutM (KFZ74_19375): formamidopyrimidine-DNA glycosylase [K10563; EC 3.2.2.23, 4.2.99.18]
  nth (KFZ74_11305): endonuclease III [K10773; EC 3.2.2.-, 4.2.99.18]
